Organism: Davidia involucrata
Source: MapMan bin assignment (PLAZA 5.0)

Genes assigned to this bin (1):
- Dinv17851

MapMan bin: Secondary metabolism > phenolics > flavonoid biosynthesis > anthocyanidins > anthocyanidin reductase
Identifier: 9.2.2.10.3
Parent bin: Secondary metabolism > phenolics > flavonoid biosynthesis > anthocyanidins
